AGORA2 Bacteroides uniformis ERR1022271: Terpenoid backbone biosynthesis
Organism: Bacteroides uniformis ERR1022271
13 reactions and 8 genes.

- Glyceraldehyde 3-phosphate + H+ + Pyruvate => CO2 + 1-deoxy-D-xylulose 5-phosphate in the cytosol. 1-deoxy-D-xylulose 5-phosphate synthase (EC 4.1.3.37), encoded by ERR1022271.contigs.RAST.CDS.1706 or ERR1022271.contigs.RAST.CDS.1309.
- 1-deoxy-D-xylulose 5-phosphate + H+ + NADPH <=> 2-C-methyl-D-erythritol 4-phosphate + NADP+ in the cytosol. 1-deoxy-D-xylulose reductoisomerase, reversible (EC 1.1.1.267), encoded by ERR1022271.contigs.RAST.CDS.3066.
- 2-C-methyl-D-erythritol 4-phosphate + CTP + H+ => 4-(cytidine 5-diphospho)-2-C-methyl-D-erythritol + Diphosphate in the cytosol. 2-C-methyl-D-erythritol 4-phosphate cytidylyltransferase (EC 2.7.7.60), encoded by ERR1022271.contigs.RAST.CDS.2806.
- 4-(cytidine 5-diphospho)-2-C-methyl-D-erythritol + ATP => 2-phospho-4-(cytidine 5-diphospho)-2-C-methyl-D-erythritol + ADP + H+ in the cytosol. 4-(cytidine 5-diphospho)-2-C-methyl-D-erythritol kinase (EC 2.7.1.148), encoded by ERR1022271.contigs.RAST.CDS.2530.
- 2-phospho-4-(cytidine 5-diphospho)-2-C-methyl-D-erythritol => 2-C-methyl-D-erythritol 2,4-cyclodiphosphate + CMP in the cytosol. 2-C-methyl-D-erythritol 2,4-cyclodiphosphate synthase (EC 4.6.1.12), encoded by ERR1022271.contigs.RAST.CDS.2750.
- 2-C-methyl-D-erythritol 2,4-cyclodiphosphate + NADH => 1-hydroxy-2-methyl-2-(E)-butenyl 4-diphosphate + H2O + NAD+ in the cytosol. 2C-methyl-D-erythritol 2,4 cyclodiphosphate dehydratase (EC 1.17.7.1), encoded by ERR1022271.contigs.RAST.CDS.1130.
- 1-hydroxy-2-methyl-2-(E)-butenyl 4-diphosphate + H+ + NADH => Dimethylallyl diphosphate + H2O + NAD+ in the cytosol. 1-hydroxy-2-methyl-2-(E)-butenyl 4-diphosphate reductase (dmpp) (EC 1.17.1.2), encoded by ERR1022271.contigs.RAST.CDS.2993.
- 1-hydroxy-2-methyl-2-(E)-butenyl 4-diphosphate + H+ + NADPH <=> Dimethylallyl diphosphate + H2O + NADP+ in the cytosol. 4-hydroxy-3-methylbut-2-enyl diphosphate reductase (NADP), reversible (EC 1.17.1.2), encoded by ERR1022271.contigs.RAST.CDS.2993.
- 1-hydroxy-2-methyl-2-(E)-butenyl 4-diphosphate + H+ + NADH => H2O + Isopentenyl diphosphate + NAD+ in the cytosol. 1-hydroxy-2-methyl-2-(E)-butenyl 4-diphosphate reductase (ipdp) (EC 1.17.1.2), encoded by ERR1022271.contigs.RAST.CDS.2993.
- all-trans-Heptaprenyl diphosphate + Isopentenyl diphosphate => all-trans-Octaprenyl diphosphate + Diphosphate in the cytosol. all-trans-Heptaprenyltransferase (EC 2.5.1.90), no gene assigned.
- all-trans-Hexaprenyl diphosphate + Isopentenyl diphosphate => all-trans-Heptaprenyl diphosphate + Diphosphate in the cytosol. trans-hexaprenyltranstransferase (EC 2.5.1.30), no gene assigned.
- Farnesyl diphosphate + 3 Isopentenyl diphosphate => all-trans-Hexaprenyl diphosphate + 3 Diphosphate in the cytosol. Hexaprenyl-pyrophosphate-synthase (EC 2.5.1.83), no gene assigned.
- 1-hydroxy-2-methyl-2-(E)-butenyl 4-diphosphate + H+ + NADPH => H2O + Isopentenyl diphosphate + NADP+ in the cytosol. isopentenyl-diphosphateNAD(P)+ oxidoreductase (EC 1.17.1.2), encoded by ERR1022271.contigs.RAST.CDS.2993.